# RNA biosynthesis > transcriptional regulation > NF-Y transcription factor complex > component NF-YC

Organism: Oryza sativa Kitaake
Source: MapMan bin assignment (PLAZA 5.0)

Genes assigned to this bin (7):
- OsKitaake02g056300
- OsKitaake03g112900
- OsKitaake04g314100
- OsKitaake06g246300
- OsKitaake08g067500
- OsKitaake08g198600
- OsKitaake09g140400

Identifier: 15.5.49.3
Parent bin: RNA biosynthesis > transcriptional regulation > NF-Y transcription factor complex
